L-serine biosynthesis in Lacibacter cauensis

Class: Amino-acid biosynthesis. Proteins placed by automatic annotation (unreviewed entries).

Sub-pathway: L-serine from 3-phospho-D-glycerate
Step 1 of 3: phosphoglycerate dehydrogenase (EC 1.1.1.95); 2-oxoglutarate reductase (EC 1.1.1.399). Genes: IQ13_0857 (A0A562SWZ7)
  (2R)-3-phosphoglycerate + NAD(+) = 3-phosphooxypyruvate + NADH + H(+) [RHEA:12641]
  (R)-2-hydroxyglutarate + NAD(+) = 2-oxoglutarate + NADH + H(+) [RHEA:49612]
Step 2 of 3: phosphoserine transaminase (EC 2.6.1.52). Genes: serC (IQ13_2390, A0A562SJH7)
  O-phospho-L-serine + 2-oxoglutarate = 3-phosphooxypyruvate + L-glutamate [RHEA:14329]
  4-(phosphooxy)-L-threonine + 2-oxoglutarate = (R)-3-hydroxy-2-oxo-4-phosphooxybutanoate + L-glutamate [RHEA:16573]
